Type IVB secretion/DNA transfer system in Halocatena salina AD-1

Genome GCF_023115355.1 (Euryarchaeota); 1 of 7 orthologous groups present.

- DotG, Type IVB secretion/DNA transfer system protein DotG/IcmE, contains pentapeptide repeats (COG1357): MW046_RS18260 (WP_247995655.1, 351 aa)
Not found in this genome: DotC (COG6034), DotD (COG6035), DotE (COG6036), DotF (COG6037), DotH (COG6038), DotN (COG6039)
